Menaquinone biosynthesis in Aeromonas diversa CDC 2478-85

Class: Quinol/quinone metabolism. Proteins placed by automatic annotation (unreviewed entries).

Sub-pathway: menaquinol from 1,4-dihydroxy-2-naphthoate
Step 1 of 2: 1,4-dihydroxy-2-naphthoate polyprenyltransferase (EC 2.5.1.74). Genes: menA (G114_07344, N9VLW9)
  an all-trans-polyprenyl diphosphate + 1,4-dihydroxy-2-naphthoate + H(+) = a 2-demethylmenaquinol + CO2 + diphosphate [RHEA:26478]
Step 2 of 2: demethylmenaquinone methyltransferase (EC 2.1.1.163); 2-methoxy-6-polyprenyl-1,4-benzoquinol methylase (EC 2.1.1.201). Genes: ubiE (G114_14806, N9VHR5)
  a 2-demethylmenaquinol + S-adenosyl-L-methionine = a menaquinol + S-adenosyl-L-homocysteine + H(+) [RHEA:42640]
  a 2-methoxy-6-(all-trans-polyprenyl)benzene-1,4-diol + S-adenosyl-L-methionine = a 5-methoxy-2-methyl-3-(all-trans-polyprenyl)benzene-1,4-diol + S-adenosyl-L-homocysteine + H(+) [RHEA:28286]

Not placed at a step:
Member: o-succinylbenzoate synthase (EC 4.2.1.113). Genes: menC (G114_07319, N9VLW4)
  (1R,6R)-6-hydroxy-2-succinyl-cyclohexa-2,4-diene-1-carboxylate = 2-succinylbenzoate + H2O [RHEA:10196]
Member: isochorismate synthase (EC 5.4.4.2). Genes: menF (G114_07339, N9VBI4)
  chorismate = isochorismate [RHEA:18985]
Member: 2-succinyl-5-enolpyruvyl-6-hydroxy-3-cyclohexene-1-carboxylic-acid synthase (EC 2.2.1.9). Genes: menD (G114_07334, N9VMK6)
  isochorismate + 2-oxoglutarate + H(+) = 5-enolpyruvoyl-6-hydroxy-2-succinyl-cyclohex-3-ene-1-carboxylate + CO2 [RHEA:25593]
Member: 1,4-dihydroxy-2-naphthoyl-CoA synthase (EC 4.1.3.36). Genes: menB (G114_07324, N9U2J8)
  2-succinylbenzoyl-CoA + H(+) = 1,4-dihydroxy-2-naphthoyl-CoA + H2O [RHEA:26562]
